Biotin biosynthesis in Cercospora berteroae

Class: Cofactor biosynthesis. Proteins placed by automatic annotation (unreviewed entries).

Other members. Genes: CBER1_01591 (A0A2S6C7V7), CBER1_00058 (A0A2S6CDP3)
